Organism: Urocolius indicus. Proteins placed by automatic annotation (unreviewed entries).

Sub-pathway: pyruvate from L-alanine
Step 1 of 1: alanine transaminase (EC 2.6.1.2). Genes: Gpt2_0 (UROIND_R04168, A0A852KZZ3), Gpt2_1 (UROIND_R12185, A0A852L6H2)
  L-alanine + 2-oxoglutarate = pyruvate + L-glutamate [RHEA:19453]

Pathway: L-alanine degradation via transaminase pathway (amino-acid degradation) in Urocolius indicus.
